# Mycolic acid biosynthesis - Mycolicibacterium gilvum PYR-GCK
KEGG pathway mgi00074
Organism: Mycolicibacterium gilvum PYR-GCK (Prokaryotes > Bacteria > Actinomycetota > Mycolicibacterium)
The steps and any description are KEGG's general ones. This genome's genes are matched to them by orthology.
Class: Metabolism > Lipid metabolism

## Mycolic acid biosynthesis, meromycolic acid + alpha-carboxyacyl-CoA + trehalose => TMM => TDM/mAGP/GMM (module M00887, complete in this genome)
1. Very-long-chain acyl-CoA => Very-long-chain alpha-carboxyacyl-CoA. ATP + Very-long-chain acyl-CoA + HCO3- <=> ADP + Orthophosphate + Very-long-chain alpha-carboxyacyl-CoA (R13256, EC 6.4.1.-). Catalysed by acetyl-CoA/propionyl-CoA/long-chain acyl-CoA carboxylase, biotin carboxylase, biotin carboxyl carrier protein: Mflv_4784; long-chain acyl-CoA carboxylase carboxyl transferase subunit: Mflv_1170; propionyl-CoA/long-chain acyl-CoA carboxylase carboxyl transferase subunit: Mflv_4774; acyl-CoA carboxylase epsilon subunit: Mflv_4775.
2. New starting compound: Meromycolic acid => Meromycoloyl-[acp Pks13]. ATP + Meromycolic acid + Acyl-carrier protein <=> AMP + Diphosphate + Meromycoloyl-[acp Pks13] (R13274, EC 6.2.1.-). Catalysed by fatty acyl-AMP ligase FadD32: Mflv_1168.
3. Meromycoloyl-[acp Pks13] + Very-long-chain alpha-carboxyacyl-CoA + alpha,alpha-Trehalose => Trehalose mycolic-beta-ketoester. Meromycoloyl-[acp] + Very-long-chain alpha-carboxyacyl-CoA + alpha,alpha-Trehalose <=> Trehalose mycolic-beta-ketoester + CoA + CO2 + Acyl-carrier protein (R13275). Catalysed by polyketide synthase 13: Mflv_1169.
4. Trehalose mycolic-beta-ketoester => Trehalose monomycolate. Trehalose monomycolate + NADP+ <=> Trehalose mycolic-beta-ketoester + NADPH + H+ (R13276). Catalysed by mycolic acid reductase: Mflv_2545.
5. Trehalose monomycolate => Trehalose dimycolate. 2 Trehalose monomycolate <=> alpha,alpha-Trehalose + Trehalose dimycolate (R13277, EC 2.3.1.122). Catalysed by diacylglycerol O-acyltransferase / trehalose O-mycolyltransferase / mycolyltransferase Ag85: Mflv_1164, Mflv_3241, Mflv_3335, Mflv_4459, Mflv_5146.
6. From the product of step 4: Trehalose monomycolate => mAGP. Trehalose monomycolate + AGP <=> alpha,alpha-Trehalose + mAGP (R13278, EC 2.3.1.-). Catalysed by diacylglycerol O-acyltransferase / trehalose O-mycolyltransferase / mycolyltransferase Ag85: Mflv_1164, Mflv_3241, Mflv_3335, Mflv_4459, Mflv_5146.
7. From the product of step 4: Trehalose monomycolate + D-Glucose => Glucose monomycolate. Trehalose monomycolate + D-Glucose <=> alpha,alpha-Trehalose + Glucose monomycolate (R13280, EC 2.3.1.-). Catalysed by diacylglycerol O-acyltransferase / trehalose O-mycolyltransferase / mycolyltransferase Ag85: Mflv_1164, Mflv_3241, Mflv_3335, Mflv_4459, Mflv_5146.

## Meromycolic acid biosynthesis, initiation and elongation FAS II (KasA and KasB) (module M00886, partly present)
1. Acetyl-CoA => Malonyl-CoA. ATP + Acetyl-CoA + HCO3- <=> ADP + Orthophosphate + Malonyl-CoA (R00742, EC 6.4.1.2). Catalysed by acetyl-CoA/propionyl-CoA/long-chain acyl-CoA carboxylase, biotin carboxylase, biotin carboxyl carrier protein: Mflv_4784; acetyl-CoA/propionyl-CoA carboxylase carboxyl transferase subunit: Mflv_2775.
2. Malonyl-CoA + Acyl-carrier protein => Malonyl-[acyl-carrier protein]. Malonyl-CoA + Acyl-carrier protein <=> CoA + Malonyl-[acyl-carrier protein] (R01626, EC 2.3.1.39, 2.3.1.-). Catalysed by [acyl-carrier-protein] S-malonyltransferase: Mflv_2779, Mflv_5103; fatty acid synthase, bacteria type: Mflv_2532.
3. Long-chain acyl-CoA + Malonyl-[acyl-carrier protein] => Long-chain 3-oxoacyl-[acyl-carrier protein]. Reaction R13257. No gene is listed for this step.
4. From the product of step 2: Long-chain acyl-[acyl-carrier protein] + Malonyl-[acyl-carrier protein] => Long-chain 3-oxoacyl-[acyl-carrier protein]. Long-chain acyl-[acyl-carrier protein] + Malonyl-[acyl-carrier protein] <=> Long-chain 3-oxoacyl-[acyl-carrier protein] + CO2 + Acyl-carrier protein (R13258, EC 2.3.1.293). Catalysed by meromycolic acid 3-oxoacyl-[acyl-carrier protein] synthase I: Mflv_1799, Mflv_2777.
5. Long-chain 3-oxoacyl-[acyl-carrier protein] => Long-chain (3R)-3-hydroxyacyl-[acyl-carrier protein]. Long-chain (3R)-3-hydroxyacyl-[acyl-carrier protein] + NADP+ <=> Long-chain 3-oxoacyl-[acyl-carrier protein] + NADPH + H+ (R13259, EC 1.1.1.-). Catalysed by meromycolic acid 3-oxoacyl-[acyl-carrier protein] reductase: Mflv_3658.
6. Long-chain (3R)-3-hydroxyacyl-[acyl-carrier protein] => Long-chain trans-2-enoyl-[acyl-carrier protein]. Long-chain (3R)-3-hydroxyacyl-[acyl-carrier protein] <=> Long-chain trans-2-enoyl-[acyl-carrier protein] + H2O (R13260, EC 4.2.1.-). Catalysed by meromycolic acid (3R)-3-hydroxyacyl-[acyl-carrier protein] dehydratase HadA: Mflv_5121; meromycolic acid (3R)-3-hydroxyacyl-[acyl-carrier protein] dehydratase HadB: Mflv_5120; meromycolic acid (3R)-3-hydroxyacyl-[acyl-carrier protein] dehydratase HadAB: Mflv_0994.
7. Long-chain trans-2-enoyl-[acyl-carrier protein] => Long-chain acyl-[acyl-carrier protein]. Long-chain acyl-[acyl-carrier protein] + NAD+ <=> Long-chain trans-2-enoyl-[acyl-carrier protein] + NADH + H+ (R13261, EC 1.3.1.118). Catalysed by meromycolic acid enoyl-[acyl-carrier protein] reductase: Mflv_3657.
8. From the product of step 2: Very-long-chain acyl-[acyl-carrier protein] + Malonyl-[acyl-carrier protein] => Very-long-chain 3-oxoacyl-[acyl-carrier protein]. Very-long-chain acyl-[acyl-carrier protein] + Malonyl-[acyl-carrier protein] <=> Very-long-chain 3-oxoacyl-[acyl-carrier protein] + CO2 + Acyl-carrier protein (R13262, EC 2.3.1.293). Catalysed by meromycolic acid 3-oxoacyl-[acyl-carrier protein] synthase I: Mflv_1799, Mflv_2777.
9. Very-long-chain 3-oxoacyl-[acyl-carrier protein] => Very-long-chain (3R)-3-hydroxyacyl-[acyl-carrier protein]. Very-long-chain (3R)-3-hydroxyacyl-[acyl-carrier protein] + NADP+ <=> Very-long-chain 3-oxoacyl-[acyl-carrier protein] + NADPH + H+ (R13263, EC 1.1.1.-). Catalysed by meromycolic acid 3-oxoacyl-[acyl-carrier protein] reductase: Mflv_3658.
10. Very-long-chain (3R)-3-hydroxyacyl-[acyl-carrier protein] => Very-long-chain trans-2-enoyl-[acyl-carrier protein]. Very-long-chain (3R)-3-hydroxyacyl-[acyl-carrier protein] <=> Very-long-chain trans-2-enoyl-[acyl-carrier protein] + H2O (R13264, EC 4.2.1.-). Catalysed by meromycolic acid (3R)-3-hydroxyacyl-[acyl-carrier protein] dehydratase HadA: Mflv_5121; meromycolic acid (3R)-3-hydroxyacyl-[acyl-carrier protein] dehydratase HadB: Mflv_5120; meromycolic acid (3R)-3-hydroxyacyl-[acyl-carrier protein] dehydratase HadAB: Mflv_0994.
11. Very-long-chain trans-2-enoyl-[acyl-carrier protein] => Very-long-chain acyl-[acyl-carrier protein]. Very-long-chain acyl-[acyl-carrier protein] + NAD+ <=> Very-long-chain trans-2-enoyl-[acyl-carrier protein] + NADH + H+ (R13265, EC 1.3.1.118). Catalysed by meromycolic acid enoyl-[acyl-carrier protein] reductase: Mflv_3657.
12. From the product of step 2: Ultra-long-chain mono-unsaturated acyl-[acyl-carrier protein] + Malonyl-[acyl-carrier protein] => Ultra-long-chain mono-unsaturated 3-oxo-fatty acyl-[acyl-carrier protein]. Ultra-long-chain mono-unsaturated acyl-[acyl-carrier protein] + Malonyl-[acyl-carrier protein] <=> Ultra-long-chain mono-unsaturated 3-oxo-fatty acyl-[acyl-carrier protein] + CO2 + Acyl-carrier protein (R13266, EC 2.3.1.293). Catalysed by meromycolic acid 3-oxoacyl-[acyl-carrier protein] synthase I: Mflv_1799, Mflv_2777.
13. Ultra-long-chain mono-unsaturated 3-oxo-fatty acyl-[acyl-carrier protein] => Ultra-long-chain mono-unsaturated (3R)-3-hydroxyacyl-[acyl-carrier protein]. Ultra-long-chain mono-unsaturated (3R)-3-hydroxyacyl-[acyl-carrier protein] + NADP+ <=> Ultra-long-chain mono-unsaturated 3-oxo-fatty acyl-[acyl-carrier protein] + NADPH + H+ (R13267, EC 1.1.1.-). Catalysed by meromycolic acid 3-oxoacyl-[acyl-carrier protein] reductase: Mflv_3658.
14. Ultra-long-chain mono-unsaturated (3R)-3-hydroxyacyl-[acyl-carrier protein] => Ultra-long-chain mono-unsaturated trans-2-enoyl-[acyl-carrier protein]. Ultra-long-chain mono-unsaturated (3R)-3-hydroxyacyl-[acyl-carrier protein] <=> Ultra-long-chain mono-unsaturated trans-2-enoyl-[acyl-carrier protein] + H2O (R13268, EC 4.2.1.-). Catalysed by meromycolic acid (3R)-3-hydroxyacyl-[acyl-carrier protein] dehydratase HadA: Mflv_5121; meromycolic acid (3R)-3-hydroxyacyl-[acyl-carrier protein] dehydratase HadB: Mflv_5120; meromycolic acid (3R)-3-hydroxyacyl-[acyl-carrier protein] dehydratase HadAB: Mflv_0994.
15. Ultra-long-chain mono-unsaturated trans-2-enoyl-[acyl-carrier protein] => Ultra-long-chain mono-unsaturated acyl-[acyl-carrier protein]. Ultra-long-chain mono-unsaturated acyl-[acyl-carrier protein] + NAD+ <=> Ultra-long-chain mono-unsaturated trans-2-enoyl-[acyl-carrier protein] + NADH + H+ (R13269, EC 1.3.1.118). Catalysed by meromycolic acid enoyl-[acyl-carrier protein] reductase: Mflv_3657.
16. From the product of step 2: Ultra-long-chain di-unsaturated acyl-[acyl-carrier protein] + Malonyl-[acyl-carrier protein] => Ultra-long-chain di-unsaturated 3-oxo-fatty acyl-[acyl-carrier protein]. Ultra-long-chain di-unsaturated acyl-[acyl-carrier protein] + Malonyl-[acyl-carrier protein] <=> Ultra-long-chain di-unsaturated 3-oxo-fatty acyl-[acyl-carrier protein] + CO2 + Acyl-carrier protein (R13270, EC 2.3.1.294). Catalysed by meromycolic acid 3-oxoacyl-[acyl-carrier protein] synthase II: Mflv_2776.
17. Ultra-long-chain di-unsaturated 3-oxo-fatty acyl-[acyl-carrier protein] => Ultra-long-chain di-unsaturated (3R)-3-hydroxyacyl-[acyl-carrier protein]. Ultra-long-chain di-unsaturated (3R)-3-hydroxyacyl-[acyl-carrier protein] + NADP+ <=> Ultra-long-chain di-unsaturated 3-oxo-fatty acyl-[acyl-carrier protein] + NADPH + H+ (R13271, EC 1.1.1.-). Catalysed by meromycolic acid 3-oxoacyl-[acyl-carrier protein] reductase: Mflv_3658.
18. Ultra-long-chain di-unsaturated (3R)-3-hydroxyacyl-[acyl-carrier protein] => Ultra-long-chain di-unsaturated trans-2-enoyl-[acyl-carrier protein]. Ultra-long-chain di-unsaturated (3R)-3-hydroxyacyl-[acyl-carrier protein] <=> Ultra-long-chain di-unsaturated trans-2-enoyl-[acyl-carrier protein] + H2O (R13272, EC 4.2.1.-). Catalysed by meromycolic acid (3R)-3-hydroxyacyl-[acyl-carrier protein] dehydratase HadB: Mflv_5120; meromycolic acid (3R)-3-hydroxyacyl-[acyl-carrier protein] dehydratase HadC: Mflv_5119; meromycolic acid (3R)-3-hydroxyacyl-[acyl-carrier protein] dehydratase HadD: Mflv_0070.
19. Ultra-long-chain di-unsaturated trans-2-enoyl-[acyl-carrier protein] => Ultra-long-chain di-unsaturated acyl-[acyl-carrier protein]. Ultra-long-chain di-unsaturated acyl-[acyl-carrier protein] + NAD+ <=> Ultra-long-chain di-unsaturated trans-2-enoyl-[acyl-carrier protein] + NADH + H+ (R13273, EC 1.3.1.118). Catalysed by meromycolic acid enoyl-[acyl-carrier protein] reductase: Mflv_3657.

## Further reactions
  Trehalose dimycolate => Mycolic acid. Trehalose dimycolate + H2O <=> Mycolic acid + Trehalose monomycolate (R13279). Catalysed by trehalose dimycolate hydrolase: Mflv_4966.
  Apo-[acyl-carrier protein] => Acyl-carrier protein. CoA + Apo-[acyl-carrier protein] <=> Adenosine 3',5'-bisphosphate + Acyl-carrier protein (R01625, EC 2.7.8.7). Catalysed by holo-[acyl-carrier protein] synthase: Mflv_2533; enterobactin synthetase component D / holo-[acyl-carrier protein] synthase: Mflv_4029.

## Other genes on the map
  Mflv_2778: phosphopantetheine-binding protein [K02078]
  Mflv_4410: phosphopantetheine-binding protein [K02078]
  Mflv_1668: fatty acid desaturase, type 2 [K03921; EC 1.14.19.2, 1.14.19.11, 1.14.19.26]
  Mflv_2061: fatty acid desaturase, type 2 [K03922; EC 1.14.19.2, 1.14.19.-]
  Mflv_5113: Cyclopropane-fatty-acyl-phospholipid synthase [K26592]

## Modules complete in this genome
  Mycolic acid biosynthesis, meromycolic acid + alpha-carboxyacyl-CoA + trehalose => TMM => TDM/mAGP/GMM (M00887)
